Pyrimidine salvage in Leptothermofonsia sichuanensis E412

Genome GCF_019891175.1 (Cyanobacteriota); 5 of 11 orthologous groups present.

- SsnA, Cytosine deaminase (COG0402; EC 3.5.4.1): J5X98_RS06890 (WP_223049337.1, 417 aa), J5X98_RS07735 (WP_223049479.1, 457 aa), J5X98_RS08820 (WP_223049663.1, 468 aa), J5X98_RS10065 (WP_223049871.1, 440 aa), J5X98_RS18440 (WP_223046641.1, 457 aa), J5X98_RS19810 (WP_223046850.1, 463 aa), J5X98_RS23160 (WP_223047408.1, 473 aa)
- Upp, Uracil phosphoribosyltransferase (COG0035; EC 2.4.2.9): J5X98_RS03250 (WP_223048735.1, 211 aa), J5X98_RS27810 (WP_223048171.1, 216 aa)
- PyrR, Uracil phosphoribosyltransferase (COG2065; EC 2.4.2.9): J5X98_RS20150 (WP_223046908.1, 182 aa)
- Udk, Uridine kinase (COG0572; EC 2.7.1.48): J5X98_RS15995 (WP_223046242.1, 334 aa), J5X98_RS17885 (WP_223046554.1, 313 aa)
- URH1, Pyrimidine-specific ribonucleoside hydrolase (COG1957; EC 3.2.2.8): J5X98_RS19150 (WP_223046748.1, 329 aa)
Not found in this genome: Cdd (COG0295), DeoA (COG0213), NrdB (COG0208), NrdA (COG0209), Tdk (COG1435), Udp (COG2820)
